Galactose metabolism - Ornithinimicrobium pratense
KEGG pathway serw00052
Organism: Ornithinimicrobium pratense (Prokaryotes > Bacteria > Actinomycetota > Ornithinimicrobium)
The steps and any description are KEGG's general ones. This genome's genes are matched to them by orthology.
Class: Metabolism > Carbohydrate metabolism

[Galactose degradation, Leloir pathway, galactose => alpha-D-glucose-1P (module M00632, partly present)]
1) D-Galactose => alpha-D-Galactose. Reaction R10619. No gene is listed for this step.
2) alpha-D-Galactose => alpha-D-Galactose 1-phosphate. ATP + alpha-D-Galactose <=> ADP + alpha-D-Galactose 1-phosphate (R01092, EC 2.7.1.6). Catalysed by galactokinase: galK (FY030_07230).
3) alpha-D-Galactose 1-phosphate + UDP-glucose <=> UDP-alpha-D-galactose + D-Glucose 1-phosphate. Reaction R00955. No gene is listed for this step.
4) UDP-alpha-D-galactose <=> UDP-glucose. UDP-glucose <=> UDP-alpha-D-galactose (R00291, EC 5.1.3.2). Catalysed by UDP-glucose 4-epimerase: galE (FY030_00965).

[Further reactions]
D-Tagatose 6-phosphate <=> D-Tagatose 1,6-bisphosphate. D-Tagatose 6-phosphate + ATP <=> D-Tagatose 1,6-bisphosphate + ADP (R03236, EC 2.7.1.11). Catalysed by 6-phosphofructokinase 1: FY030_11780; ATP-dependent phosphofructokinase / diphosphate-dependent phosphofructokinase: FY030_15075, FY030_15835.
D-Tagatose 6-phosphate <=> D-Tagatose 1,6-bisphosphate. CTP + D-Tagatose 6-phosphate <=> CDP + D-Tagatose 1,6-bisphosphate (R03237, EC 2.7.1.11). Catalysed by 6-phosphofructokinase 1: FY030_11780.
D-Tagatose 6-phosphate <=> D-Tagatose 1,6-bisphosphate. UTP + D-Tagatose 6-phosphate <=> UDP + D-Tagatose 1,6-bisphosphate (R03238, EC 2.7.1.11). Catalysed by 6-phosphofructokinase 1: FY030_11780.
D-Tagatose 6-phosphate <=> D-Tagatose 1,6-bisphosphate. ITP + D-Tagatose 6-phosphate <=> IDP + D-Tagatose 1,6-bisphosphate (R03239, EC 2.7.1.11). Catalysed by 6-phosphofructokinase 1: FY030_11780.
alpha-D-Glucose <=> alpha-D-Glucose 6-phosphate. ATP + alpha-D-Glucose <=> ADP + alpha-D-Glucose 6-phosphate (R01786, EC 2.7.1.2). Catalysed by glucokinase: FY030_05515, FY030_05520.
alpha-D-Galactosyl-(1->3)-1D-myo-inositol <=> D-Galactose + myo-Inositol. alpha-D-Galactosyl-(1->3)-1D-myo-inositol + H2O <=> myo-Inositol + D-Galactose (R01194, EC 3.2.1.22). Catalysed by alpha-galactosidase: FY030_07225.
Raffinose => Sucrose. Raffinose + H2O <=> D-Galactose + Sucrose (R01103, EC 3.2.1.22). Catalysed by alpha-galactosidase: FY030_07225.
Sucrose => D-Glucose + D-Fructose. Sucrose + H2O <=> D-Fructose + D-Glucose (R00801, EC 3.2.1.20). Catalysed by alpha-glucosidase: FY030_03660.
Melibiose => D-Galactose + D-Glucose. Melibiose + H2O <=> D-Galactose + D-Glucose (R01101, EC 3.2.1.22). Catalysed by alpha-galactosidase: FY030_07225.
Stachyose => D-Galactose + Raffinose. Stachyose + H2O <=> Raffinose + D-Galactose (R03634, EC 3.2.1.22). Catalysed by alpha-galactosidase: FY030_07225.
D-Gal alpha 1->6D-Gal alpha 1->6D-Glucose => Melibiose + D-Galactose. D-Gal alpha 1->6D-Gal alpha 1->6D-Glucose + H2O <=> D-Galactose + Melibiose (R05549, EC 3.2.1.22). Catalysed by alpha-galactosidase: FY030_07225.
D-Glucose 1-phosphate <=> UDP-glucose. UTP + D-Glucose 1-phosphate <=> Diphosphate + UDP-glucose (R00289, EC 2.7.7.9). Catalysed by UTP--glucose-1-phosphate uridylyltransferase: FY030_05665.
3-beta-D-Galactosyl-sn-glycerol <=> Glycerol + D-Galactose. 3-beta-D-Galactosyl-sn-glycerol + H2O <=> D-Galactose + Glycerol (R01104, EC 3.2.1.22). Catalysed by alpha-galactosidase: FY030_07225.
Epimelibiose <=> D-Mannose + D-Galactose. Epimelibiose + H2O <=> D-Mannose + D-Galactose (R01329, EC 3.2.1.22). Catalysed by alpha-galactosidase: FY030_07225.
Melibiitol <=> D-Sorbitol + D-Galactose. Melibiitol + H2O <=> D-Sorbitol + D-Galactose (R02926, EC 3.2.1.22). Catalysed by alpha-galactosidase: FY030_07225.
